cutin biosynthesis

Organism: Oryza glaberrima
Source: OglaberrimaCyc enzyme list, placed on PMN pathways by enzyme name (computationally predicted pathway/genome database)

Reaction steps:
1. oleoyl-CoA + H2O => H+ + oleate + coenzyme A (EC 3.1.2.2; RXN-9666)
   no enzyme is linked to this step in the database
2. oleate + dioxygen + a reduced [NADPH-hemoprotein reductase] => 18-hydroxyoleate + an oxidized [NADPH-hemoprotein reductase] + H2O (EC 1.14.14.80; RXN-16400)
   enzyme: oleate 18-hydroxylase, encoded by ORGLA03G0049000
3. 18-hydroxyoleate + NADP+ => 18-oxo-oleate + NADPH + H+ (EC 1.1.1; RXN-16416)
   enzyme: 18-hydroxyoleate dehydrogenase, encoded by ORGLA04G0193500, ORGLA09G0054800, ORGLA08G0121900, ORGLA03G0012400
4. 18-oxo-oleate + NADP+ + H2O => α,ω-9Z-octadecenedioate + NADPH + 2 H+ (EC 1.2.1; RXN-16417)
   no enzyme is linked to this step in the database
5. a hydroperoxy-fatty-acyl-[lipid] + oleate => 9,10-epoxystearate + a hydroxy-fatty-acyl-[lipid] (EC 1.11.2.3; RXN-9804)
   no enzyme is linked to this step in the database
   follows step 1
6. 9,10-epoxystearate + dioxygen + a reduced [NADPH-hemoprotein reductase] => 9,10-epoxy-18-hydroxystearate + H2O + an oxidized [NADPH-hemoprotein reductase] (EC 1.14.14.80; RXN-9805)
   no enzyme is linked to this step in the database
7. a hydroperoxy-fatty-acyl-[lipid] + 18-hydroxyoleate => 9,10-epoxy-18-hydroxystearate + a hydroxy-fatty-acyl-[lipid] (EC 1.11.2.3; RXN-1064)
   no enzyme is linked to this step in the database
   follows step 2
8. 9,10-epoxy-18-hydroxystearate + H2O => 9,10,18-trihydroxystearate (EC 3.3.2; RXN-1065)
   no enzyme is linked to this step in the database
   follows step 6
9. 9,10-epoxystearate + H2O => (9R,10S)-dihydroxystearate (EC 3.3.2; RXN-9806)
   no enzyme is linked to this step in the database
   follows step 5
10. (9R,10S)-dihydroxystearate + dioxygen + a reduced [NADPH-hemoprotein reductase] => 9,10,18-trihydroxystearate + H2O + an oxidized [NADPH-hemoprotein reductase] (EC 1.14.14.80; RXN-9807)
   no enzyme is linked to this step in the database
11. palmitoyl-CoA + H2O => H+ + palmitate + coenzyme A (EC 3.1.2.2; PALMITOYL-COA-HYDROLASE-RXN)
   enzyme: palmitoyl-CoA thioesterase, encoded by ORGLA04G0184300, ORGLA09G0130100, ORGLA01G0336000
12. palmitate + dioxygen + a reduced [NADPH-hemoprotein reductase] => 16-hydroxypalmitate + an oxidized [NADPH-hemoprotein reductase] + H2O (EC 1.14.14.80; RXN-16398)
   no enzyme is linked to this step in the database
13. 16-hydroxypalmitate + NADP+ => H+ + 16-oxo-palmitate + NADPH (EC 1.1.1; RXN-9802)
   enzyme: 16-hydroxypalmitate dehydrogenase, encoded by ORGLA04G0193500, ORGLA09G0054800, ORGLA08G0121900, ORGLA03G0012400
14. 16-oxo-palmitate + NADP+ + H2O => 2 H+ + hexadecanedioate + NADPH (EC 1.2.1; RXN-9803)
   no enzyme is linked to this step in the database
15. 16-hydroxypalmitate + coenzyme A + ATP => 16-hydroxypalmitoyl-CoA + diphosphate + AMP (EC 6.2.1.3; RXN-16389)
   no enzyme is linked to this step in the database
   follows step 12
16. 16-hydroxypalmitoyl-CoA + NADPH + dioxygen + H+ => 10,16-dihydroxypalmitoyl-CoA + NADP+ + H2O (EC 1.14.13; RXN-1062)
   no enzyme is linked to this step in the database

Genes (8): ORGLA03G0049000, ORGLA04G0193500, ORGLA09G0054800, ORGLA08G0121900, ORGLA03G0012400, ORGLA04G0184300, ORGLA09G0130100, ORGLA01G0336000

Identifier: PWY-321
Synonyms: cutin monomer biosynthesis
Pathway class: Epidermal Structures; Fatty Acid and Lipid Biosynthesis
Evidence in the reference record: experimental
References: PMID 18440267, 11493698, 17868380, 16404574

Summary (from the reference record of this pathway):
Above-ground epidermal surfaces of vascular plants are covered by a lipophilic layer known as the cuticle. The cuticle functions as a barrier to control the movement of gas, water and solute, as well as plant pathogens. Plant cuticles are composed of cutin and cuticular wax. Cutin is a polymer comprised of cutin monomers that are attached to each other by an ester linkage. Cutin monomers include C16 and C18 fatty acids and their derivatives, and glycerol. Among the fatty acid derivatives, ω-hydroxy-, polyhydroxy-, and epoxy-fatty acids are typical cutin monomers. α,ω-dicarboxylic acids are signatures of suberin (see suberin monomers biosynthesis), and are generally found in trace level in cutin. However, they count for more than 50% of cutin monomers in Arabidopsis. Among the enzymes characterized for the pathway, the Arabidopsis CYP86A8 and CYP94C1 both catalyze ω:-hydroxylation of fatty acids. However they displayed distinct substrate specificities. While, CYP86A8 was capable hydroxylate palmitate and stearate, but not expoxy fatty acids[PMID 11493698], CYP94C1 more effectively metabolized the latter[PMID 17868380]. A CYP P450 activity detected in soybean also had preference towards fatty acid epoxides.
